Organism: Bos taurus

Ligands in cell-cell communication lists:
- SFRP1 (Secreted frizzled-related protein 1): listed by ConnectomeDB2025; inferred from the human pair; PMID 16172602
- WNT1: listed by ConnectomeDB2025; inferred from the human pair; PMID 28733458
- WNT11: listed by ConnectomeDB2025; inferred from the human pair; PMID 29717114
- WNT2 (Protein Wnt-2): listed by ConnectomeDB2025; inferred from the human pair; PMID 32766155
- WNT3: listed by ConnectomeDB2025; inferred from the human pair; PMID 28733458
- WNT3A: listed by ConnectomeDB2025; inferred from the human pair; PMID 19910923, 25605717, 28733458
- WNT4: listed by ConnectomeDB2025; inferred from the human pair; PMID 25605717, 31216173
- WNT5A: listed by ConnectomeDB2025; inferred from the human pair; PMID 19910923, 25605717, 9389482
- WNT5B: listed by ConnectomeDB2025; inferred from the human pair; PMID 25605717, 27036869
- WNT7B: listed by ConnectomeDB2025; inferred from the human pair; PMID 28733458

Receptor: FZD2